Organism: Carica papaya
Source: MapMan bin assignment (PLAZA 5.0)

Genes assigned to this bin (1):
- Cpa.g.sc28.28

MapMan bin: Protein homeostasis > ubiquitin-proteasome system > ubiquitin-fold protein conjugation > RUB/NEDD8 conjugation (neddylation) > RUB ligase E3 activities > RUB ligase E3 protein (RBX1)
Identifier: 19.2.2.3.4.1
Parent bin: Protein homeostasis > ubiquitin-proteasome system > ubiquitin-fold protein conjugation > RUB/NEDD8 conjugation (neddylation) > RUB ligase E3 activities
